A KEGG organism pathway
Organism: Chryseobacterium bernardetii (Prokaryotes > Bacteria > Bacteroidota > Chryseobacterium)
Projected from a reference pathway through KEGG orthologs, so not all of it need apply to this organism.

[Genes]
  EG339_13675: long-chain fatty acid--CoA ligase [K01897; EC 6.2.1.3]
  EG339_22835: long-chain fatty acid--CoA ligase [K01897; EC 6.2.1.3]
  EG339_18975: mevalonate kinase [K00869; EC 2.7.1.36]
  EG339_20375: NADP-dependent isocitrate dehydrogenase [K00031; EC 1.1.1.42]
  EG339_05975: hydroxymethylglutaryl-CoA lyase [K01640; EC 4.1.3.4]
  EG339_04200: catalase [K03781; EC 1.11.1.6]
  EG339_17980: catalase [K03781; EC 1.11.1.6]
  EG339_05620: superoxide dismutase family protein [K04565; EC 1.15.1.1]
  EG339_06955: superoxide dismutase [K04564; EC 1.15.1.1]
  EG339_07510: superoxide dismutase [K04564; EC 1.15.1.1]
  EG339_15650: superoxide dismutase [K04564; EC 1.15.1.1]

The pathway described above: Peroxisome - Chryseobacterium bernardetii
KEGG pathway cben04146
Class: Cellular Processes > Transport and catabolism
